# Cell wall organisation > cell wall hydroxycinnamic acids

Organism: Lupinus albus
Source: MapMan bin assignment (PLAZA 5.0)

Cell wall organisation > cell wall hydroxycinnamic acids > hydroxycinnamaldehyde dehydrogenase (6):
- Lalb_Chr05g0222761
- Lalb_Chr14g0371451
- Lalb_Chr16g0390651
- Lalb_Chr22g0352871
- Lalb_Chr22g0352881
- Lalb_Chr24g0397711

Identifier: 21.5
Parent bin: Cell wall organisation
Child terms with annotated genes: Cell wall organisation > cell wall hydroxycinnamic acids > hydroxycinnamaldehyde dehydrogenase (6)
